Organism: Fragaria vesca
Source: MapMan bin assignment (PLAZA 5.0)

Genes assigned to this bin (1):
- FvH4_7g29360

MapMan bin: DNA damage response > mismatch repair (MMR) > MSH2-x mismatch repair heterodimer components > component MSH3
Identifier: 14.7.1.2
Parent bin: DNA damage response > mismatch repair (MMR) > MSH2-x mismatch repair heterodimer components
